Pentose phosphate pathway in Stachybotrys elegans

Class: Carbohydrate degradation. Proteins placed by automatic annotation (unreviewed entries).

Sub-pathway: D-ribose 5-phosphate from D-ribulose 5-phosphate (non-oxidative stage)
Step 1 of 1: ribose-5-phosphate isomerase (EC 5.3.1.6). Genes: B0I35DRAFT_415853 (A0A8K0WWV3)
  aldehydo-D-ribose 5-phosphate = D-ribulose 5-phosphate [RHEA:14657]

Sub-pathway: D-glyceraldehyde 3-phosphate and beta-D-fructose 6-phosphate from D-ribose 5-phosphate and D-xylulose 5-phosphate (non-oxidative stage)
Step 2 of 3: transaldolase (EC 2.2.1.2). Genes: B0I35DRAFT_479440 (A0A8K0SPK3)
  D-sedoheptulose 7-phosphate + D-glyceraldehyde 3-phosphate = D-erythrose 4-phosphate + beta-D-fructose 6-phosphate [RHEA:17053]

Sub-pathway: D-ribulose 5-phosphate from D-glucose 6-phosphate (oxidative stage)
Step 1 of 3: glucose-6-phosphate dehydrogenase (NADP(+)) (EC 1.1.1.49); glucose-6-phosphate dehydrogenase [NAD(P)(+)] (EC 1.1.1.363). Genes: B0I35DRAFT_347266 (A0A8K0WVC7)
  D-glucose 6-phosphate + NADP(+) = 6-phospho-D-glucono-1,5-lactone + NADPH + H(+) [RHEA:15841]
Step 2 of 3: 6-phosphogluconolactonase (EC 3.1.1.31). Genes: B0I35DRAFT_404405 (A0A8K0T885)
  6-phospho-D-glucono-1,5-lactone + H2O = 6-phospho-D-gluconate + H(+) [RHEA:12556]
Step 3 of 3: phosphogluconate dehydrogenase (NADP(+)-dependent, decarboxylating) (EC 1.1.1.44). Genes: B0I35DRAFT_422799 (A0A8K0SWH1), B0I35DRAFT_437182 (A0A8K0WP71)
  6-phospho-D-gluconate + NADP(+) = D-ribulose 5-phosphate + CO2 + NADPH [RHEA:10116]

Sub-pathway: D-xylulose 5-phosphate from D-ribulose 5-phosphate (non-oxidative stage)
Step 1 of 1: ribulose-phosphate 3-epimerase (EC 5.1.3.1). Genes: B0I35DRAFT_417839 (A0A8K0T5R1)
  D-ribulose 5-phosphate = D-xylulose 5-phosphate [RHEA:13677]
